D-alanine biosynthesis in Pelodictyon luteolum DSM 273

Class: Amino-acid biosynthesis. Proteins placed by automatic annotation (unreviewed entries).

Sub-pathway: D-alanine from L-alanine
Step 1 of 1: alanine racemase (EC 5.1.1.1). Genes: Plut_0280 (Q3B663)
  L-alanine = D-alanine [RHEA:20249]
